Pathway: Pinene, camphor and geraniol degradation - Flavobacterium ammonificans
KEGG pathway fao00907
Organism: Flavobacterium ammonificans (Prokaryotes > Bacteria > Bacteroidota > Flavobacterium)
Projected from a reference pathway through KEGG orthologs, so not all of it need apply to this organism.
Class: Metabolism > Metabolism of terpenoids and polyketides

## Reactions
* 3-Hydroxy-3-(4-methylpent-3-en-1-yl)glutaryl-CoA => 7-Methyl-3-oxo-6-octenoyl-CoA. 3-Hydroxy-3-(4-methylpent-3-en-1-yl)glutaryl-CoA <=> 7-Methyl-3-oxo-6-octenoyl-CoA + Acetate (R08090, EC 4.1.3.4). Catalysed by hydroxymethylglutaryl-CoA lyase: mvaB (SHINM13_12790).
* 7-Methyl-3-oxo-6-octenoyl-CoA => 5-Methylhex-4-enoyl-CoA. 7-Methyl-3-oxo-6-octenoyl-CoA + CoA <=> 5-Methylhex-4-enoyl-CoA + Acetyl-CoA (R08091, EC 2.3.1.16). Catalysed by acetyl-CoA acyltransferase: SHINM13_13440.
* 5-Methyl-3-oxo-4-hexenoyl-CoA => 3-Methylcrotonyl-CoA. 5-Methyl-3-oxo-4-hexenoyl-CoA + CoA <=> 3-Methylcrotonyl-CoA + Acetyl-CoA (R08095, EC 2.3.1.16). Catalysed by acetyl-CoA acyltransferase: SHINM13_13440.
